Pathway: Protein export - Hydrogenophaga crassostreae
KEGG pathway hyl03060
Organism: Hydrogenophaga crassostreae (Prokaryotes > Bacteria > Betaproteobacteria > Hydrogenophaga)
Genes are placed on KEGG's reference pathway by orthology. The organism may not use every step.
Only part of this genome's gene assignments is listed here.
Class: Genetic Information Processing > Folding, sorting and degradation

[Genes]
LPB072_16005: arsenical pump-driving ATPase [K01551; EC 7.3.2.7, 7.3.-.-]
ffs (LPB072_09835): signal recognition particle 4.5S RNA [K01983]
LPB072_04945: preprotein translocase subunit SecA [K03070; EC 7.4.2.8]
LPB072_21470: preprotein translocase subunit SecE [K03073]
LPB072_13070: signal peptidase I [K03100; EC 3.4.21.89]
LPB072_16765: signal peptidase I [K03100; EC 3.4.21.89]
LPB072_05595: signal peptidase II [K03101; EC 3.4.23.36]
LPB072_11520: signal peptidase II [K03101; EC 3.4.23.36]
LPB072_02895: signal recognition particle protein [K03106; EC 3.6.5.4]
LPB072_18675: signal recognition particle-docking protein FtsY [K03110]
tatB (LPB072_04870): sec-independent protein translocase protein TatB [K03117]
LPB072_22875: membrane protein insertase YidC [K03217]
